# Ascorbate and aldarate metabolism - Vibrio scophthalmi
KEGG pathway vsc00053
Organism: Vibrio scophthalmi (Prokaryotes > Bacteria > other Gammaproteobacteria > Vibrio)
Projected from a reference pathway through KEGG orthologs, so not all of it need apply to this organism.
Class: Metabolism > Carbohydrate metabolism

Ascorbate degradation, ascorbate => D-xylulose-5P (module M00550, complete in this genome)
(1) Ascorbate => L-Ascorbate 6-phosphate. Protein N(pi)-phospho-L-histidine + Ascorbate <=> Protein histidine + L-Ascorbate 6-phosphate (R07671, EC 2.7.1.194). Catalysed by ascorbate PTS system EIIA or EIIAB component: ulaC (VSVS12_01095), VSVS12_04548, VSVS12_04576; ascorbate PTS system EIIB component: ulaB (VSVS12_01094), VSVS12_04549, VSVS12_04550, VSVS12_04577; ascorbate PTS system EIIC component: VSVS12_01093.
(2) L-Ascorbate 6-phosphate => 3-Dehydro-L-gulonate 6-phosphate. L-Ascorbate 6-phosphate + H2O <=> 3-Dehydro-L-gulonate 6-phosphate (R07677, EC 3.1.1.-). Catalysed by L-ascorbate 6-phosphate lactonase: ulaG (VSVS12_04552), VSVS12_04579.
(3) 3-Dehydro-L-gulonate 6-phosphate => L-Xylulose 5-phosphate. 3-Dehydro-L-gulonate 6-phosphate + H+ <=> L-Xylulose 5-phosphate + CO2 (R07125, EC 4.1.1.85). Catalysed by 3-dehydro-L-gulonate-6-phosphate decarboxylase: ulaD (VSVS12_04546), VSVS12_04573.
(4) L-Xylulose 5-phosphate => L-Ribulose 5-phosphate. L-Ribulose 5-phosphate <=> L-Xylulose 5-phosphate (R03244, EC 5.1.3.22). Catalysed by L-ribulose-5-phosphate 3-epimerase: VSVS12_04544, ulaE (VSVS12_04545), VSVS12_04572.
(5) L-Ribulose 5-phosphate <=> D-Xylulose 5-phosphate (R05850, EC 5.1.3.4). Catalysed by L-ribulose-5-phosphate 4-epimerase: sgbE (VSVS12_04547), VSVS12_04575.

Further reactions
  D-Galactaro-1,4-lactone <=> 5-Dehydro-4-deoxy-D-glucarate (R10847, EC 5.5.1.27). Catalysed by D-galactarolactone cycloisomerase: lra3 (VSVS12_03474).

Modules complete in this genome
  Ascorbate degradation, ascorbate => D-xylulose-5P (M00550)
